Protoporphyrin-IX biosynthesis in Pseudidiomarina homiensis

Class: Porphyrin-containing compound metabolism. Proteins placed by automatic annotation (unreviewed entries).

Sub-pathway: 5-aminolevulinate from L-glutamyl-tRNA(Glu)
Step 1 of 2: glutamyl-tRNA reductase (EC 1.2.1.70). Genes: hemA (CWI70_04335, A0A432Y7Q1)
  (S)-4-amino-5-oxopentanoate + tRNA(Glu) + NADP(+) = L-glutamyl-tRNA(Glu) + NADPH + H(+) [RHEA:12344]
Step 2 of 2: glutamate-1-semialdehyde 2,1-aminomutase (EC 5.4.3.8). Genes: hemL (CWI70_11890, A0A432XUL0)
  (S)-4-amino-5-oxopentanoate = 5-aminolevulinate [RHEA:14265]

Sub-pathway: coproporphyrinogen-III from 5-aminolevulinate
Step 1 of 4: porphobilinogen synthase (EC 4.2.1.24). Genes: CWI70_10350 (A0A432XY68)
  2 5-aminolevulinate = porphobilinogen + 2 H2O + H(+) [RHEA:24064]
Step 2 of 4: hydroxymethylbilane synthase (EC 2.5.1.61). Genes: hemC (CWI70_09150, A0A432XX80)
  4 porphobilinogen + H2O = hydroxymethylbilane + 4 NH4(+) [RHEA:13185]
Step 3 of 4: uroporphyrinogen-III synthase (EC 4.2.1.75). Genes: CWI70_09145 (A0A432XXC7)
  hydroxymethylbilane = uroporphyrinogen III + H2O [RHEA:18965]
Step 4 of 4: uroporphyrinogen decarboxylase (EC 4.1.1.37). Genes: hemE (CWI70_10690, A0A432XY13)
  uroporphyrinogen III + 4 H(+) = coproporphyrinogen III + 4 CO2 [RHEA:19865]

Sub-pathway: protoporphyrinogen-IX from coproporphyrinogen-III (AdoMet route)
Step 1 of 1: coproporphyrinogen dehydrogenase (EC 1.3.98.3). Genes: hemN (CWI70_09385, A0A432XXL1)
  coproporphyrinogen III + 2 S-adenosyl-L-methionine = protoporphyrinogen IX + 2 5'-deoxyadenosine + 2 L-methionine + 2 CO2 [RHEA:15425]

Sub-pathway: protoporphyrinogen-IX from coproporphyrinogen-III (O2 route)
Step 1 of 1: coproporphyrinogen oxidase (EC 1.3.3.3). Genes: hemF (CWI70_08310, A0A432Y6W5)
  coproporphyrinogen III + O2 + 2 H(+) = protoporphyrinogen IX + 2 CO2 + 2 H2O [RHEA:18257]

Sub-pathway: protoporphyrin-IX from protoporphyrinogen-IX
Step 1 of 1. Genes: CWI70_11880 (A0A432XUK0)
  protoporphyrinogen IX + 3 A = protoporphyrin IX + 3 AH2 [RHEA:62000]
